AHYPO_018494 targets
Amaranthus hypochondriacus, PlantRegMap

Method: promoter scan with the factor's binding motif, no further support

Genes with the motif in their promoter (1829):
AHYPO_000006, AHYPO_000008, AHYPO_000020, AHYPO_000025, AHYPO_000031, AHYPO_000035, AHYPO_000054, AHYPO_000061, AHYPO_000066, AHYPO_000079, AHYPO_000084, AHYPO_000087, AHYPO_000091, AHYPO_000095, AHYPO_000131, AHYPO_000138, AHYPO_000168, AHYPO_000180, AHYPO_000194, AHYPO_000200, AHYPO_000210, AHYPO_000219, AHYPO_000223, AHYPO_000238, AHYPO_000276,
AHYPO_000283, AHYPO_000305, AHYPO_000312, AHYPO_000346, AHYPO_000357, AHYPO_000376, AHYPO_000401, AHYPO_000449, AHYPO_000454, AHYPO_000484, AHYPO_000485, AHYPO_000486, AHYPO_000499, AHYPO_000500, AHYPO_000502, AHYPO_000504, AHYPO_000537, AHYPO_000547, AHYPO_000581, AHYPO_000587, AHYPO_000613, AHYPO_000621, AHYPO_000625, AHYPO_000637, AHYPO_000638,
AHYPO_000651, AHYPO_000668, AHYPO_000694, AHYPO_000704, AHYPO_000708, AHYPO_000709, AHYPO_000712, AHYPO_000741, AHYPO_000746, AHYPO_000758, AHYPO_000788, AHYPO_000794, AHYPO_000797, AHYPO_000807, AHYPO_000822, AHYPO_000845, AHYPO_000849, AHYPO_000864, AHYPO_000889, AHYPO_000893, AHYPO_000897, AHYPO_000907, AHYPO_000932, AHYPO_000940, AHYPO_000942,
AHYPO_000943, AHYPO_000949, AHYPO_000989, AHYPO_001017, AHYPO_001018, AHYPO_001055, AHYPO_001091, AHYPO_001095, AHYPO_001100, AHYPO_001111, AHYPO_001117, AHYPO_001131, AHYPO_001134, AHYPO_001144, AHYPO_001145, AHYPO_001146, AHYPO_001148, AHYPO_001161, AHYPO_001200, AHYPO_001201, AHYPO_001213, AHYPO_001218, AHYPO_001224, AHYPO_001226, AHYPO_001228,
AHYPO_001250, AHYPO_001263, AHYPO_001266, AHYPO_001271, AHYPO_001272, AHYPO_001340, AHYPO_001342, AHYPO_001346, AHYPO_001420, AHYPO_001432, AHYPO_001461, AHYPO_001469, AHYPO_001473, AHYPO_001489, AHYPO_001490, AHYPO_001565, AHYPO_001595, AHYPO_001596, AHYPO_001607, AHYPO_001613, AHYPO_001641, AHYPO_001643, AHYPO_001650, AHYPO_001652, AHYPO_001661,
AHYPO_001673, AHYPO_001696, AHYPO_001728, AHYPO_001731, AHYPO_001745, AHYPO_001778, AHYPO_001792, AHYPO_001799, AHYPO_001802, AHYPO_001812, AHYPO_001819, AHYPO_001849, AHYPO_001856, AHYPO_001872, AHYPO_001887, AHYPO_001899, AHYPO_001900, AHYPO_001916, AHYPO_001918, AHYPO_001920, AHYPO_001921, AHYPO_001924, AHYPO_001931, AHYPO_001933, AHYPO_001944,
AHYPO_001953, AHYPO_001964, AHYPO_001968, AHYPO_001977, AHYPO_001978, AHYPO_001995, AHYPO_002013, AHYPO_002027, AHYPO_002079, AHYPO_002114, AHYPO_002126, AHYPO_002153, AHYPO_002156, AHYPO_002162, AHYPO_002195, AHYPO_002197, AHYPO_002198, AHYPO_002212, AHYPO_002217, AHYPO_002223, AHYPO_002238, AHYPO_002254, AHYPO_002257, AHYPO_002259, AHYPO_002266,
AHYPO_002271, AHYPO_002276, AHYPO_002305, AHYPO_002309, AHYPO_002330, AHYPO_002335, AHYPO_002351, AHYPO_002352, AHYPO_002355, AHYPO_002359, AHYPO_002394, AHYPO_002434, AHYPO_002437, AHYPO_002438, AHYPO_002449, AHYPO_002456, AHYPO_002458, AHYPO_002460, AHYPO_002461, AHYPO_002487, AHYPO_002488, AHYPO_002492, AHYPO_002506, AHYPO_002508, AHYPO_002520,
AHYPO_002532, AHYPO_002548, AHYPO_002578, AHYPO_002581, AHYPO_002588, AHYPO_002599, AHYPO_002607, AHYPO_002612, AHYPO_002618, AHYPO_002621, AHYPO_002634, AHYPO_002636, AHYPO_002639, AHYPO_002642, AHYPO_002657, AHYPO_002674, AHYPO_002675, AHYPO_002681, AHYPO_002700, AHYPO_002707, AHYPO_002724, AHYPO_002745, AHYPO_002751, AHYPO_002779, AHYPO_002787,
AHYPO_002809, AHYPO_002817, AHYPO_002828, AHYPO_002850, AHYPO_002852, AHYPO_002865, AHYPO_002904, AHYPO_002908, AHYPO_002938, AHYPO_002997, AHYPO_003001, AHYPO_003030, AHYPO_003031, AHYPO_003035, AHYPO_003037, AHYPO_003038, AHYPO_003040, AHYPO_003042, AHYPO_003076, AHYPO_003078, AHYPO_003104, AHYPO_003111, AHYPO_003135, AHYPO_003153, AHYPO_003156,
AHYPO_003166, AHYPO_003191, AHYPO_003194, AHYPO_003195, AHYPO_003234, AHYPO_003237, AHYPO_003243, AHYPO_003252, AHYPO_003265, AHYPO_003271, AHYPO_003281, AHYPO_003303, AHYPO_003306, AHYPO_003311, AHYPO_003313, AHYPO_003321, AHYPO_003327, AHYPO_003328, AHYPO_003329, AHYPO_003333, AHYPO_003343, AHYPO_003354, AHYPO_003403, AHYPO_003414, AHYPO_003419,
AHYPO_003425, AHYPO_003488, AHYPO_003490, AHYPO_003499, AHYPO_003512, AHYPO_003521, AHYPO_003529, AHYPO_003571, AHYPO_003579, AHYPO_003581, AHYPO_003583, AHYPO_003586, AHYPO_003594, AHYPO_003602, AHYPO_003605, AHYPO_003624, AHYPO_003625, AHYPO_003645, AHYPO_003653, AHYPO_003654, AHYPO_003674, AHYPO_003685, AHYPO_003705, AHYPO_003710, AHYPO_003713,
AHYPO_003727, AHYPO_003734, AHYPO_003762, AHYPO_003763, AHYPO_003814, AHYPO_003817, AHYPO_003834, AHYPO_003840, AHYPO_003874, AHYPO_003889, AHYPO_003898, AHYPO_003919, AHYPO_003934, AHYPO_003946, AHYPO_003948, AHYPO_003975, AHYPO_003990, AHYPO_003996, AHYPO_003997, AHYPO_004004, AHYPO_004016, AHYPO_004036, AHYPO_004061, AHYPO_004088, AHYPO_004105,
AHYPO_004109, AHYPO_004119, AHYPO_004126, AHYPO_004127, AHYPO_004131, AHYPO_004165, AHYPO_004182, AHYPO_004185, AHYPO_004193, AHYPO_004199, AHYPO_004203, AHYPO_004216, AHYPO_004223, AHYPO_004225, AHYPO_004240, AHYPO_004246, AHYPO_004247, AHYPO_004253, AHYPO_004254, AHYPO_004261, AHYPO_004283, AHYPO_004293, AHYPO_004294, AHYPO_004302, AHYPO_004339,
AHYPO_004360, AHYPO_004364, AHYPO_004384, AHYPO_004395, AHYPO_004404, AHYPO_004413, AHYPO_004422, AHYPO_004425, AHYPO_004427, AHYPO_004434, AHYPO_004435, AHYPO_004439, AHYPO_004446, AHYPO_004451, AHYPO_004471, AHYPO_004475, AHYPO_004480, AHYPO_004496, AHYPO_004497, AHYPO_004510, AHYPO_004511, AHYPO_004518, AHYPO_004524, AHYPO_004539, AHYPO_004576,
AHYPO_004594, AHYPO_004616, AHYPO_004624, AHYPO_004631, AHYPO_004635, AHYPO_004672, AHYPO_004700, AHYPO_004712, AHYPO_004720, AHYPO_004742, AHYPO_004743, AHYPO_004756, AHYPO_004763, AHYPO_004797, AHYPO_004810, AHYPO_004813, AHYPO_004842, AHYPO_004861, AHYPO_004862, AHYPO_004886, AHYPO_004901, AHYPO_004903, AHYPO_004929, AHYPO_004937, AHYPO_004939,
AHYPO_004965, AHYPO_004966, AHYPO_004972, AHYPO_004976, AHYPO_004982, AHYPO_004990, AHYPO_004992, AHYPO_005003, AHYPO_005004, AHYPO_005009, AHYPO_005010, AHYPO_005043, AHYPO_005080, AHYPO_005083, AHYPO_005088, AHYPO_005093, AHYPO_005115, AHYPO_005119, AHYPO_005120, AHYPO_005130, AHYPO_005146, AHYPO_005181, AHYPO_005183, AHYPO_005193, AHYPO_005196,
AHYPO_005213, AHYPO_005219, AHYPO_005232, AHYPO_005264, AHYPO_005273, AHYPO_005288, AHYPO_005358, AHYPO_005369, AHYPO_005375, AHYPO_005384, AHYPO_005386, AHYPO_005395, AHYPO_005405, AHYPO_005409, AHYPO_005420, AHYPO_005442, AHYPO_005466, AHYPO_005475, AHYPO_005478, AHYPO_005479, AHYPO_005481, AHYPO_005522, AHYPO_005526, AHYPO_005554, AHYPO_005564,
AHYPO_005578, AHYPO_005584, AHYPO_005589, AHYPO_005593, AHYPO_005610, AHYPO_005617, AHYPO_005618, AHYPO_005628, AHYPO_005638, AHYPO_005641, AHYPO_005672, AHYPO_005708, AHYPO_005753, AHYPO_005762, AHYPO_005769, AHYPO_005773, AHYPO_005800, AHYPO_005805, AHYPO_005808, AHYPO_005812, AHYPO_005874, AHYPO_005879, AHYPO_005895, AHYPO_005913, AHYPO_005940,
AHYPO_005945, AHYPO_005949, AHYPO_005951, AHYPO_005957, AHYPO_005962, AHYPO_005965, AHYPO_005980, AHYPO_005990, AHYPO_005991, AHYPO_006031, AHYPO_006051, AHYPO_006085, AHYPO_006150, AHYPO_006155, AHYPO_006171, AHYPO_006174, AHYPO_006188, AHYPO_006212, AHYPO_006215, AHYPO_006220, AHYPO_006221, AHYPO_006231, AHYPO_006233, AHYPO_006264, AHYPO_006265,
AHYPO_006287, AHYPO_006289, AHYPO_006309, AHYPO_006312, AHYPO_006330, AHYPO_006339, AHYPO_006359, AHYPO_006374, AHYPO_006380, AHYPO_006385, AHYPO_006396, AHYPO_006400, AHYPO_006404, AHYPO_006407, AHYPO_006428, AHYPO_006445, AHYPO_006446, AHYPO_006452, AHYPO_006463, AHYPO_006467, AHYPO_006471, AHYPO_006475, AHYPO_006477, AHYPO_006500, AHYPO_006502,
AHYPO_006508, AHYPO_006536, AHYPO_006542, AHYPO_006574, AHYPO_006599, AHYPO_006601, AHYPO_006620, AHYPO_006628, AHYPO_006630, AHYPO_006633, AHYPO_006637, AHYPO_006650, AHYPO_006697, AHYPO_006709, AHYPO_006710, AHYPO_006722, AHYPO_006727, AHYPO_006734, AHYPO_006737, AHYPO_006744, AHYPO_006756, AHYPO_006758, AHYPO_006783, AHYPO_006793, AHYPO_006795,
AHYPO_006796, AHYPO_006800, AHYPO_006814, AHYPO_006818, AHYPO_006834, AHYPO_006841, AHYPO_006886, AHYPO_006918, AHYPO_006939, AHYPO_006941, AHYPO_006961, AHYPO_006965, AHYPO_006979, AHYPO_006987, AHYPO_006989, AHYPO_006992, AHYPO_007000, AHYPO_007008, AHYPO_007010, AHYPO_007011, AHYPO_007017, AHYPO_007025, AHYPO_007037, AHYPO_007049, AHYPO_007055,
AHYPO_007065, AHYPO_007073, AHYPO_007082, AHYPO_007083, AHYPO_007095, AHYPO_007106, AHYPO_007114, AHYPO_007128, AHYPO_007151, AHYPO_007155, AHYPO_007158, AHYPO_007161, AHYPO_007170, AHYPO_007203, AHYPO_007204, AHYPO_007207, AHYPO_007211, AHYPO_007216, AHYPO_007227, AHYPO_007241, AHYPO_007243, AHYPO_007245, AHYPO_007256, AHYPO_007262, AHYPO_007275,
AHYPO_007277, AHYPO_007282, AHYPO_007285, AHYPO_007296, AHYPO_007300, AHYPO_007310, AHYPO_007322, AHYPO_007328, AHYPO_007350, AHYPO_007356, AHYPO_007360, AHYPO_007366, AHYPO_007410, AHYPO_007427, AHYPO_007442, AHYPO_007453, AHYPO_007472, AHYPO_007487, AHYPO_007510, AHYPO_007513, AHYPO_007543, AHYPO_007544, AHYPO_007553, AHYPO_007563, AHYPO_007601,
AHYPO_007604, AHYPO_007618, AHYPO_007624, AHYPO_007625, AHYPO_007631, AHYPO_007637, AHYPO_007638, AHYPO_007643, AHYPO_007648, AHYPO_007654, AHYPO_007655, AHYPO_007661, AHYPO_007664, AHYPO_007669, AHYPO_007671, AHYPO_007691, AHYPO_007692, AHYPO_007714, AHYPO_007720, AHYPO_007724, AHYPO_007732, AHYPO_007735, AHYPO_007740, AHYPO_007759, AHYPO_007762,
AHYPO_007809, AHYPO_007857, AHYPO_007874, AHYPO_007880, AHYPO_007883, AHYPO_007889, AHYPO_007898, AHYPO_007930, AHYPO_007966, AHYPO_007982, AHYPO_007994, AHYPO_007996, AHYPO_008006, AHYPO_008011, AHYPO_008028, AHYPO_008040, AHYPO_008056, AHYPO_008064, AHYPO_008067, AHYPO_008092, AHYPO_008098, AHYPO_008151, AHYPO_008169, AHYPO_008206, AHYPO_008212,
AHYPO_008248, AHYPO_008249, AHYPO_008267, AHYPO_008268, AHYPO_008271, AHYPO_008287, AHYPO_008303, AHYPO_008305, AHYPO_008307, AHYPO_008309, AHYPO_008323, AHYPO_008429, AHYPO_008432, AHYPO_008441, AHYPO_008455, AHYPO_008487, AHYPO_008549, AHYPO_008560, AHYPO_008565, AHYPO_008573, AHYPO_008580, AHYPO_008581, AHYPO_008582, AHYPO_008600, AHYPO_008601,
AHYPO_008605, AHYPO_008618, AHYPO_008619, AHYPO_008634, AHYPO_008655, AHYPO_008664, AHYPO_008666, AHYPO_008669, AHYPO_008685, AHYPO_008687, AHYPO_008691, AHYPO_008694, AHYPO_008700, AHYPO_008723, AHYPO_008726, AHYPO_008732, AHYPO_008737, AHYPO_008747, AHYPO_008753, AHYPO_008757, AHYPO_008776, AHYPO_008837, AHYPO_008843, AHYPO_008863, AHYPO_008882,
AHYPO_008883, AHYPO_008890, AHYPO_008896, AHYPO_008906, AHYPO_008910, AHYPO_008925, AHYPO_008956, AHYPO_008957, AHYPO_008965, AHYPO_008980, AHYPO_008981, AHYPO_008990, AHYPO_009027, AHYPO_009034, AHYPO_009036, AHYPO_009037, AHYPO_009045, AHYPO_009055, AHYPO_009073, AHYPO_009081, AHYPO_009088, AHYPO_009104, AHYPO_009136, AHYPO_009164, AHYPO_009170,
AHYPO_009172, AHYPO_009190, AHYPO_009192, AHYPO_009203, AHYPO_009220, AHYPO_009223, AHYPO_009231, AHYPO_009238, AHYPO_009257, AHYPO_009285, AHYPO_009293, AHYPO_009294, AHYPO_009310, AHYPO_009316, AHYPO_009325, AHYPO_009333, AHYPO_009338, AHYPO_009348, AHYPO_009350, AHYPO_009372, AHYPO_009389, AHYPO_009426, AHYPO_009435, AHYPO_009467, AHYPO_009473,
AHYPO_009493, AHYPO_009506, AHYPO_009515, AHYPO_009519, AHYPO_009529, AHYPO_009534, AHYPO_009562, AHYPO_009570, AHYPO_009576, AHYPO_009577, AHYPO_009582, AHYPO_009592, AHYPO_009612, AHYPO_009651, AHYPO_009662, AHYPO_009705, AHYPO_009733, AHYPO_009734, AHYPO_009735, AHYPO_009744, AHYPO_009746, AHYPO_009750, AHYPO_009755, AHYPO_009759, AHYPO_009779,
AHYPO_009780, AHYPO_009790, AHYPO_009815, AHYPO_009831, AHYPO_009841, AHYPO_009863, AHYPO_009865, AHYPO_009881, AHYPO_009917, AHYPO_009924, AHYPO_009943, AHYPO_009945, AHYPO_009947, AHYPO_009968, AHYPO_009977, AHYPO_009993, AHYPO_010008, AHYPO_010010, AHYPO_010015, AHYPO_010021, AHYPO_010043, AHYPO_010045, AHYPO_010066, AHYPO_010073, AHYPO_010075,
AHYPO_010076, AHYPO_010083, AHYPO_010087, AHYPO_010094, AHYPO_010100, AHYPO_010118, AHYPO_010123, AHYPO_010148, AHYPO_010169, AHYPO_010181, AHYPO_010183, AHYPO_010185, AHYPO_010201, AHYPO_010227, AHYPO_010237, AHYPO_010238, AHYPO_010239, AHYPO_010247, AHYPO_010252, AHYPO_010292, AHYPO_010295, AHYPO_010301, AHYPO_010325, AHYPO_010328, AHYPO_010343,
AHYPO_010358, AHYPO_010361, AHYPO_010382, AHYPO_010390, AHYPO_010397, AHYPO_010403, AHYPO_010407, AHYPO_010445, AHYPO_010452, AHYPO_010467, AHYPO_010473, AHYPO_010478, AHYPO_010480, AHYPO_010489, AHYPO_010541, AHYPO_010554, AHYPO_010572, AHYPO_010602, AHYPO_010636, AHYPO_010638, AHYPO_010643, AHYPO_010649, AHYPO_010650, AHYPO_010669, AHYPO_010685,
AHYPO_010739, AHYPO_010818, AHYPO_010822, AHYPO_010825, AHYPO_010857, AHYPO_010860, AHYPO_010887, AHYPO_010897, AHYPO_010924, AHYPO_010945, AHYPO_010948, AHYPO_010971, AHYPO_010972, AHYPO_010977, AHYPO_010997, AHYPO_011012, AHYPO_011019, AHYPO_011023, AHYPO_011057, AHYPO_011063, AHYPO_011066, AHYPO_011075, AHYPO_011077, AHYPO_011080, AHYPO_011108,
AHYPO_011115, AHYPO_011146, AHYPO_011159, AHYPO_011161, AHYPO_011177, AHYPO_011199, AHYPO_011241, AHYPO_011243, AHYPO_011257, AHYPO_011264, AHYPO_011273, AHYPO_011288, AHYPO_011289, AHYPO_011308, AHYPO_011312, AHYPO_011315, AHYPO_011317, AHYPO_011326, AHYPO_011331, AHYPO_011341, AHYPO_011373, AHYPO_011384, AHYPO_011397, AHYPO_011411, AHYPO_011413,
AHYPO_011434, AHYPO_011494, AHYPO_011534, AHYPO_011541, AHYPO_011546, AHYPO_011547, AHYPO_011552, AHYPO_011563, AHYPO_011565, AHYPO_011576, AHYPO_011577, AHYPO_011590, AHYPO_011596, AHYPO_011604, AHYPO_011608, AHYPO_011622, AHYPO_011623, AHYPO_011650, AHYPO_011663, AHYPO_011674, AHYPO_011694, AHYPO_011699, AHYPO_011701, AHYPO_011707, AHYPO_011738,
AHYPO_011740, AHYPO_011754, AHYPO_011795, AHYPO_011798, AHYPO_011802, AHYPO_011809, AHYPO_011829, AHYPO_011843, AHYPO_011848, AHYPO_011849, AHYPO_011858, AHYPO_011868, AHYPO_011875, AHYPO_011886, AHYPO_011890, AHYPO_011922, AHYPO_011954, AHYPO_011980, AHYPO_011990, AHYPO_012008, AHYPO_012016, AHYPO_012020, AHYPO_012039, AHYPO_012098, AHYPO_012112,
AHYPO_012120, AHYPO_012189, AHYPO_012190, AHYPO_012191, AHYPO_012197, AHYPO_012210, AHYPO_012225, AHYPO_012235, AHYPO_012246, AHYPO_012251, AHYPO_012266, AHYPO_012277, AHYPO_012295, AHYPO_012296, AHYPO_012298, AHYPO_012333, AHYPO_012361, AHYPO_012366, AHYPO_012398, AHYPO_012404, AHYPO_012406, AHYPO_012413, AHYPO_012414, AHYPO_012422, AHYPO_012430,
AHYPO_012445, AHYPO_012454, AHYPO_012468, AHYPO_012469, AHYPO_012477, AHYPO_012495, AHYPO_012505, AHYPO_012534, AHYPO_012542, AHYPO_012547, AHYPO_012550, AHYPO_012555, AHYPO_012567, AHYPO_012571, AHYPO_012582, AHYPO_012584, AHYPO_012585, AHYPO_012589, AHYPO_012595, AHYPO_012608, AHYPO_012640, AHYPO_012718, AHYPO_012724, AHYPO_012727, AHYPO_012737,
AHYPO_012742, AHYPO_012759, AHYPO_012791, AHYPO_012804, AHYPO_012808, AHYPO_012821, AHYPO_012829, AHYPO_012852, AHYPO_012861, AHYPO_012876, AHYPO_012880, AHYPO_012885, AHYPO_012900, AHYPO_012909, AHYPO_012910, AHYPO_012931, AHYPO_012934, AHYPO_012976, AHYPO_012982, AHYPO_012989, AHYPO_012990, AHYPO_013004, AHYPO_013008, AHYPO_013009, AHYPO_013018,
AHYPO_013019, AHYPO_013025, AHYPO_013054, AHYPO_013072, AHYPO_013080, AHYPO_013092, AHYPO_013105, AHYPO_013112, AHYPO_013123, AHYPO_013128, AHYPO_013134, AHYPO_013157, AHYPO_013167, AHYPO_013170, AHYPO_013194, AHYPO_013231, AHYPO_013282, AHYPO_013293, AHYPO_013325, AHYPO_013333, AHYPO_013354, AHYPO_013357, AHYPO_013380, AHYPO_013385, AHYPO_013386,
AHYPO_013389, AHYPO_013396, AHYPO_013404, AHYPO_013415, AHYPO_013431, AHYPO_013439, AHYPO_013442, AHYPO_013449, AHYPO_013459, AHYPO_013466, AHYPO_013480, AHYPO_013484, AHYPO_013515, AHYPO_013523, AHYPO_013533, AHYPO_013550, AHYPO_013556, AHYPO_013566, AHYPO_013574, AHYPO_013593, AHYPO_013646, AHYPO_013656, AHYPO_013657, AHYPO_013662, AHYPO_013672,
AHYPO_013683, AHYPO_013690, AHYPO_013707, AHYPO_013709, AHYPO_013713, AHYPO_013743, AHYPO_013770, AHYPO_013795, AHYPO_013814, AHYPO_013816, AHYPO_013832, AHYPO_013859, AHYPO_013863, AHYPO_013870, AHYPO_013873, AHYPO_013878, AHYPO_013903, AHYPO_013913, AHYPO_013922, AHYPO_013930, AHYPO_013935, AHYPO_013950, AHYPO_013966, AHYPO_013967, AHYPO_013971,
AHYPO_013985, AHYPO_014006, AHYPO_014031, AHYPO_014036, AHYPO_014037, AHYPO_014041, AHYPO_014044, AHYPO_014050, AHYPO_014052, AHYPO_014055, AHYPO_014060, AHYPO_014070, AHYPO_014087, AHYPO_014117, AHYPO_014132, AHYPO_014155, AHYPO_014157, AHYPO_014170, AHYPO_014180, AHYPO_014194, AHYPO_014204, AHYPO_014220, AHYPO_014236, AHYPO_014264, AHYPO_014307,
AHYPO_014309, AHYPO_014310, AHYPO_014355, AHYPO_014373, AHYPO_014379, AHYPO_014392, AHYPO_014394, AHYPO_014397, AHYPO_014403, AHYPO_014436, AHYPO_014448, AHYPO_014460, AHYPO_014499, AHYPO_014616, AHYPO_014629, AHYPO_014634, AHYPO_014638, AHYPO_014640, AHYPO_014654, AHYPO_014657, AHYPO_014664, AHYPO_014676, AHYPO_014677, AHYPO_014705, AHYPO_014710,
AHYPO_014721, AHYPO_014724, AHYPO_014739, AHYPO_014746, AHYPO_014750, AHYPO_014820, AHYPO_014826, AHYPO_014833, AHYPO_014848, AHYPO_014851, AHYPO_014867, AHYPO_014898, AHYPO_014908, AHYPO_014919, AHYPO_014920, AHYPO_014960, AHYPO_014967, AHYPO_014974, AHYPO_014985, AHYPO_014989, AHYPO_015019, AHYPO_015023, AHYPO_015028, AHYPO_015032, AHYPO_015057,
AHYPO_015082, AHYPO_015085, AHYPO_015096, AHYPO_015108, AHYPO_015129, AHYPO_015150, AHYPO_015160, AHYPO_015201, AHYPO_015207, AHYPO_015223, AHYPO_015263, AHYPO_015273, AHYPO_015289, AHYPO_015315, AHYPO_015316, AHYPO_015317, AHYPO_015335, AHYPO_015356, AHYPO_015366, AHYPO_015385, AHYPO_015388, AHYPO_015397, AHYPO_015400, AHYPO_015409, AHYPO_015411,
AHYPO_015414, AHYPO_015415, AHYPO_015438, AHYPO_015453, AHYPO_015459, AHYPO_015464, AHYPO_015483, AHYPO_015484, AHYPO_015500, AHYPO_015532, AHYPO_015548, AHYPO_015570, AHYPO_015581, AHYPO_015607, AHYPO_015608, AHYPO_015672, AHYPO_015675, AHYPO_015682, AHYPO_015689, AHYPO_015691, AHYPO_015692, AHYPO_015694, AHYPO_015706, AHYPO_015722, AHYPO_015753,
AHYPO_015761, AHYPO_015767, AHYPO_015769, AHYPO_015773, AHYPO_015775, AHYPO_015787, AHYPO_015810, AHYPO_015825, AHYPO_015844, AHYPO_015854, AHYPO_015856, AHYPO_015873, AHYPO_015898, AHYPO_015923, AHYPO_015937, AHYPO_015938, AHYPO_015945, AHYPO_015953, AHYPO_015957, AHYPO_015965, AHYPO_015997, AHYPO_016002, AHYPO_016009, AHYPO_016011, AHYPO_016018,
AHYPO_016019, AHYPO_016034, AHYPO_016043, AHYPO_016069, AHYPO_016113, AHYPO_016121, AHYPO_016124, AHYPO_016136, AHYPO_016155, AHYPO_016167, AHYPO_016173, AHYPO_016179, AHYPO_016183, AHYPO_016192, AHYPO_016204, AHYPO_016242, AHYPO_016247, AHYPO_016253, AHYPO_016256, AHYPO_016263, AHYPO_016270, AHYPO_016314, AHYPO_016316, AHYPO_016347, AHYPO_016362,
AHYPO_016366, AHYPO_016379, AHYPO_016412, AHYPO_016413, AHYPO_016414, AHYPO_016456, AHYPO_016474, AHYPO_016480, AHYPO_016495, AHYPO_016506, AHYPO_016507, AHYPO_016534, AHYPO_016557, AHYPO_016562, AHYPO_016570, AHYPO_016573, AHYPO_016578, AHYPO_016579, AHYPO_016580, AHYPO_016587, AHYPO_016597, AHYPO_016604, AHYPO_016613, AHYPO_016616, AHYPO_016643,
AHYPO_016672, AHYPO_016678, AHYPO_016707, AHYPO_016709, AHYPO_016716, AHYPO_016718, AHYPO_016725, AHYPO_016727, AHYPO_016747, AHYPO_016755, AHYPO_016767, AHYPO_016782, AHYPO_016785, AHYPO_016789, AHYPO_016791, AHYPO_016796, AHYPO_016798, AHYPO_016799, AHYPO_016812, AHYPO_016815, AHYPO_016831, AHYPO_016834, AHYPO_016837, AHYPO_016842, AHYPO_016843,
AHYPO_016864, AHYPO_016907, AHYPO_016939, AHYPO_016949, AHYPO_016986, AHYPO_016988, AHYPO_016995, AHYPO_017015, AHYPO_017024, AHYPO_017044, AHYPO_017048, AHYPO_017054, AHYPO_017059, AHYPO_017073, AHYPO_017123, AHYPO_017144, AHYPO_017145, AHYPO_017159, AHYPO_017160, AHYPO_017170, AHYPO_017189, AHYPO_017204, AHYPO_017208, AHYPO_017209, AHYPO_017216,
AHYPO_017226, AHYPO_017233, AHYPO_017239, AHYPO_017263, AHYPO_017266, AHYPO_017276, AHYPO_017306, AHYPO_017341, AHYPO_017355, AHYPO_017359, AHYPO_017368, AHYPO_017376, AHYPO_017390, AHYPO_017418, AHYPO_017445, AHYPO_017472, AHYPO_017478, AHYPO_017479, AHYPO_017508, AHYPO_017517, AHYPO_017519, AHYPO_017520, AHYPO_017526, AHYPO_017530, AHYPO_017542,
AHYPO_017553, AHYPO_017584, AHYPO_017605, AHYPO_017612, AHYPO_017677, AHYPO_017679, AHYPO_017688, AHYPO_017736, AHYPO_017749, AHYPO_017769, AHYPO_017817, AHYPO_017846, AHYPO_017848, AHYPO_017858, AHYPO_017864, AHYPO_017866, AHYPO_017874, AHYPO_017880, AHYPO_017884, AHYPO_017917, AHYPO_017932, AHYPO_017935, AHYPO_017943, AHYPO_017946, AHYPO_017954,
AHYPO_017978, AHYPO_017986, AHYPO_018003, AHYPO_018012, AHYPO_018020, AHYPO_018049, AHYPO_018051, AHYPO_018075, AHYPO_018090, AHYPO_018099, AHYPO_018103, AHYPO_018110, AHYPO_018140, AHYPO_018143, AHYPO_018149, AHYPO_018185, AHYPO_018195, AHYPO_018196, AHYPO_018203, AHYPO_018210, AHYPO_018220, AHYPO_018222, AHYPO_018225, AHYPO_018255, AHYPO_018260,
AHYPO_018261, AHYPO_018268, AHYPO_018276, AHYPO_018345, AHYPO_018377, AHYPO_018383, AHYPO_018385, AHYPO_018389, AHYPO_018397, AHYPO_018408, AHYPO_018413, AHYPO_018415, AHYPO_018443, AHYPO_018445, AHYPO_018460, AHYPO_018478, AHYPO_018499, AHYPO_018501, AHYPO_018519, AHYPO_018525, AHYPO_018536, AHYPO_018538, AHYPO_018545, AHYPO_018548, AHYPO_018576,
AHYPO_018594, AHYPO_018607, AHYPO_018642, AHYPO_018647, AHYPO_018669, AHYPO_018686, AHYPO_018692, AHYPO_018698, AHYPO_018708, AHYPO_018713, AHYPO_018714, AHYPO_018739, AHYPO_018740, AHYPO_018763, AHYPO_018775, AHYPO_018776, AHYPO_018786, AHYPO_018807, AHYPO_018818, AHYPO_018836, AHYPO_018841, AHYPO_018856, AHYPO_018858, AHYPO_018865, AHYPO_018866,
AHYPO_018870, AHYPO_018877, AHYPO_018884, AHYPO_018888, AHYPO_018889, AHYPO_018905, AHYPO_018922, AHYPO_018930, AHYPO_018938, AHYPO_018954, AHYPO_018957, AHYPO_018965, AHYPO_018972, AHYPO_019012, AHYPO_019016, AHYPO_019026, AHYPO_019041, AHYPO_019047, AHYPO_019048, AHYPO_019051, AHYPO_019093, AHYPO_019097, AHYPO_019100, AHYPO_019101, AHYPO_019102,
AHYPO_019128, AHYPO_019129, AHYPO_019164, AHYPO_019169, AHYPO_019172, AHYPO_019175, AHYPO_019184, AHYPO_019185, AHYPO_019190, AHYPO_019191, AHYPO_019210, AHYPO_019250, AHYPO_019284, AHYPO_019289, AHYPO_019292, AHYPO_019297, AHYPO_019306, AHYPO_019329, AHYPO_019349, AHYPO_019373, AHYPO_019387, AHYPO_019403, AHYPO_019405, AHYPO_019411, AHYPO_019416,
AHYPO_019431, AHYPO_019457, AHYPO_019471, AHYPO_019477, AHYPO_019492, AHYPO_019507, AHYPO_019554, AHYPO_019579, AHYPO_019610, AHYPO_019612, AHYPO_019628, AHYPO_019632, AHYPO_019634, AHYPO_019640, AHYPO_019647, AHYPO_019670, AHYPO_019677, AHYPO_019681, AHYPO_019685, AHYPO_019687, AHYPO_019697, AHYPO_019704, AHYPO_019707, AHYPO_019711, AHYPO_019720,
AHYPO_019723, AHYPO_019769, AHYPO_019780, AHYPO_019787, AHYPO_019831, AHYPO_019835, AHYPO_019839, AHYPO_019859, AHYPO_019874, AHYPO_019882, AHYPO_019896, AHYPO_019899, AHYPO_019901, AHYPO_019904, AHYPO_019905, AHYPO_019908, AHYPO_019910, AHYPO_019915, AHYPO_019926, AHYPO_019945, AHYPO_019951, AHYPO_019954, AHYPO_019963, AHYPO_019972, AHYPO_019987,
AHYPO_019989, AHYPO_020006, AHYPO_020021, AHYPO_020027, AHYPO_020028, AHYPO_020039, AHYPO_020048, AHYPO_020074, AHYPO_020084, AHYPO_020091, AHYPO_020107, AHYPO_020122, AHYPO_020126, AHYPO_020128, AHYPO_020145, AHYPO_020169, AHYPO_020170, AHYPO_020180, AHYPO_020194, AHYPO_020209, AHYPO_020213, AHYPO_020214, AHYPO_020226, AHYPO_020227, AHYPO_020242,
AHYPO_020281, AHYPO_020287, AHYPO_020291, AHYPO_020293, AHYPO_020294, AHYPO_020297, AHYPO_020309, AHYPO_020312, AHYPO_020331, AHYPO_020333, AHYPO_020351, AHYPO_020360, AHYPO_020361, AHYPO_020389, AHYPO_020390, AHYPO_020400, AHYPO_020427, AHYPO_020441, AHYPO_020460, AHYPO_020470, AHYPO_020493, AHYPO_020495, AHYPO_020517, AHYPO_020518, AHYPO_020522,
AHYPO_020533, AHYPO_020579, AHYPO_020586, AHYPO_020599, AHYPO_020606, AHYPO_020627, AHYPO_020644, AHYPO_020646, AHYPO_020650, AHYPO_020657, AHYPO_020669, AHYPO_020687, AHYPO_020763, AHYPO_020772, AHYPO_020808, AHYPO_020809, AHYPO_020810, AHYPO_020811, AHYPO_020841, AHYPO_020914, AHYPO_020915, AHYPO_020936, AHYPO_020981, AHYPO_020983, AHYPO_021015,
AHYPO_021032, AHYPO_021046, AHYPO_021074, AHYPO_021075, AHYPO_021081, AHYPO_021095, AHYPO_021101, AHYPO_021126, AHYPO_021142, AHYPO_021148, AHYPO_021175, AHYPO_021199, AHYPO_021210, AHYPO_021217, AHYPO_021218, AHYPO_021232, AHYPO_021249, AHYPO_021250, AHYPO_021263, AHYPO_021265, AHYPO_021292, AHYPO_021328, AHYPO_021337, AHYPO_021343, AHYPO_021395,
AHYPO_021471, AHYPO_021486, AHYPO_021493, AHYPO_021512, AHYPO_021533, AHYPO_021537, AHYPO_021556, AHYPO_021558, AHYPO_021563, AHYPO_021587, AHYPO_021602, AHYPO_021608, AHYPO_021619, AHYPO_021626, AHYPO_021628, AHYPO_021636, AHYPO_021641, AHYPO_021653, AHYPO_021655, AHYPO_021657, AHYPO_021668, AHYPO_021672, AHYPO_021676, AHYPO_021682, AHYPO_021711,
AHYPO_021712, AHYPO_021774, AHYPO_021784, AHYPO_021796, AHYPO_021799, AHYPO_021810, AHYPO_021825, AHYPO_021854, AHYPO_021856, AHYPO_021866, AHYPO_021875, AHYPO_021890, AHYPO_021920, AHYPO_021955, AHYPO_021957, AHYPO_021973, AHYPO_021977, AHYPO_021992, AHYPO_021999, AHYPO_022001, AHYPO_022029, AHYPO_022042, AHYPO_022052, AHYPO_022121, AHYPO_022127,
AHYPO_022153, AHYPO_022157, AHYPO_022165, AHYPO_022170, AHYPO_022174, AHYPO_022175, AHYPO_022176, AHYPO_022211, AHYPO_022221, AHYPO_022222, AHYPO_022227, AHYPO_022235, AHYPO_022261, AHYPO_022266, AHYPO_022275, AHYPO_022281, AHYPO_022285, AHYPO_022286, AHYPO_022288, AHYPO_022295, AHYPO_022305, AHYPO_022319, AHYPO_022325, AHYPO_022352, AHYPO_022362,
AHYPO_022375, AHYPO_022408, AHYPO_022419, AHYPO_022441, AHYPO_022446, AHYPO_022450, AHYPO_022471, AHYPO_022510, AHYPO_022518, AHYPO_022520, AHYPO_022523, AHYPO_022530, AHYPO_022531, AHYPO_022562, AHYPO_022564, AHYPO_022582, AHYPO_022598, AHYPO_022601, AHYPO_022616, AHYPO_022625, AHYPO_022633, AHYPO_022663, AHYPO_022673, AHYPO_022688, AHYPO_022699,
AHYPO_022715, AHYPO_022724, AHYPO_022736, AHYPO_022742, AHYPO_022756, AHYPO_022760, AHYPO_022761, AHYPO_022770, AHYPO_022786, AHYPO_022803, AHYPO_022814, AHYPO_022821, AHYPO_022849, AHYPO_022868, AHYPO_022880, AHYPO_022884, AHYPO_022888, AHYPO_022890, AHYPO_022906, AHYPO_022907, AHYPO_022914, AHYPO_022926, AHYPO_022951, AHYPO_022958, AHYPO_022984,
AHYPO_023002, AHYPO_023006, AHYPO_023023, AHYPO_023027
